A KEGG organism pathway
Organism: Cytobacillus pseudoceanisediminis (Prokaryotes > Bacteria > Bacilli > Cytobacillus)
Derived from the reference map by orthology, which does not show that the pathway is active here.
Only part of this genome's gene assignments is listed here.

Reactions:
Glutathione => Glutathione disulfide. Hydrogen peroxide + 2 Glutathione <=> Glutathione disulfide + 2 H2O (R00274, EC 1.11.1.9). Catalysed by glutathione peroxidase: M5V91_15965.
NADP+ => NADPH. Isocitrate + NADP+ <=> 2-Oxoglutarate + CO2 + NADPH + H+ (R00267, EC 1.1.1.42). Catalysed by isocitrate dehydrogenase: icd (M5V91_27180).
NADP+ => NADPH. 6-Phospho-D-gluconate + NADP+ <=> D-Ribulose 5-phosphate + CO2 + NADPH + H+ (R01528, EC 1.1.1.44). Catalysed by 6-phosphogluconate dehydrogenase: gndA (M5V91_00930), gnd (M5V91_22605).
NADP+ => NADPH. beta-D-Glucose 6-phosphate + NADP+ <=> D-Glucono-1,5-lactone 6-phosphate + NADPH + H+ (R02736, EC 1.1.1.363, 1.1.1.49). Catalysed by glucose-6-phosphate 1-dehydrogenase: zwf (M5V91_00935).

This pathway is Glutathione metabolism - Cytobacillus pseudoceanisediminis.
KEGG pathway cpss00480
Class: Metabolism > Metabolism of other amino acids
